MapMan bin: Cellular respiration > oxidative phosphorylation > NADH dehydrogenase complex > non-core modules > component NDUFC2
Species: Digitaria exilis
Database: MapMan bin assignment (PLAZA 5.0)
Identifier: 2.4.1.4.7
Parent bin: Cellular respiration > oxidative phosphorylation > NADH dehydrogenase complex > non-core modules

Genes assigned to this bin (2):
- Dexi2A01G0027260
- Dexi2B01G0025890
